L-serine biosynthesis in Acinetobacter boissieri

Class: Amino-acid biosynthesis. Proteins placed by automatic annotation (unreviewed entries).

Sub-pathway: L-serine from 3-phospho-D-glycerate
Step 1 of 3: phosphoglycerate dehydrogenase (EC 1.1.1.95); 2-oxoglutarate reductase (EC 1.1.1.399). Genes: SAMN05421733_107129 (A0A1G6HZ77)
  (2R)-3-phosphoglycerate + NAD(+) = 3-phosphooxypyruvate + NADH + H(+) [RHEA:12641]
  (R)-2-hydroxyglutarate + NAD(+) = 2-oxoglutarate + NADH + H(+) [RHEA:49612]
Step 2 of 3: phosphoserine transaminase (EC 2.6.1.52). Genes: serC (SAMN05421733_102139, A0A1G6GSN7)
  O-phospho-L-serine + 2-oxoglutarate = 3-phosphooxypyruvate + L-glutamate [RHEA:14329]
  4-(phosphooxy)-L-threonine + 2-oxoglutarate = (R)-3-hydroxy-2-oxo-4-phosphooxybutanoate + L-glutamate [RHEA:16573]
Step 3 of 3: phosphoserine phosphatase (EC 3.1.3.3). Genes: SAMN05421733_101315 (A0A1G6GKE4)
  O-phospho-L-serine + H2O = L-serine + phosphate [RHEA:21208]
  O-phospho-D-serine + H2O = D-serine + phosphate [RHEA:24873]
